MapMan bin: Solute transport > carrier-mediated transport > DMT superfamily > NST-TPT group > nucleotide sugar transporter (URGT/UXT)
Species: Aegilops tauschii
Database: MapMan bin assignment (PLAZA 5.0)
Identifier: 24.2.1.1.3
Parent bin: Solute transport > carrier-mediated transport > DMT superfamily > NST-TPT group

Genes assigned to this bin (7):
- AET2Gv20849300
- AET5Gv20367900
- AET1Gv20279700
- AET2Gv20402200
- AET1Gv20405800
- AET2Gv20810100
- AET3Gv20210700
